Myo-inositol biosynthesis in Rhinopithecus roxellana

Class: Polyol metabolism. Proteins placed by automatic annotation (unreviewed entries).

Sub-pathway: myo-inositol from D-glucose 6-phosphate
Step 1 of 2: inositol-3-phosphate synthase (EC 5.5.1.4). Genes: ISYNA1 (A0A2K6R2L0)
  D-glucose 6-phosphate = 1D-myo-inositol 3-phosphate [RHEA:10716]
Step 2 of 2: inositol-phosphate phosphatase (EC 3.1.3.25). Genes: IMPA2 (A0A2K6QHS4)
  a myo-inositol phosphate + H2O = myo-inositol + phosphate [RHEA:24056]
  1D-myo-inositol 4-phosphate + H2O = myo-inositol + phosphate [RHEA:30735]
  glycerol 2-phosphate + H2O = glycerol + phosphate [RHEA:13105]
  1D-myo-inositol 1-phosphate + H2O = myo-inositol + phosphate [RHEA:27670]
  1D-myo-inositol 6-phosphate + H2O = myo-inositol + phosphate [RHEA:44160]
  1D-myo-inositol 2-phosphate + H2O = myo-inositol + phosphate [RHEA:44152]
  1D-myo-inositol 5-phosphate + H2O = myo-inositol + phosphate [RHEA:44156]
  1D-myo-inositol 3-phosphate + H2O = myo-inositol + phosphate [RHEA:30739]
  alpha-D-glucose 1-phosphate + H2O = D-glucose + phosphate [RHEA:19933]
  adenosine 2'-phosphate + H2O = adenosine + phosphate [RHEA:37343]
Step 2 of 2: inositol-phosphate phosphatase (EC 3.1.3.25); D-galactose 1-phosphate phosphatase (EC 3.1.3.94). Genes: ENSRROG00000008768.1 (A0A2K6ND44)
  a myo-inositol phosphate + H2O = myo-inositol + phosphate [RHEA:24056]
  1D-myo-inositol 3-phosphate + H2O = myo-inositol + phosphate [RHEA:30739]
  1D-myo-inositol 2-phosphate + H2O = myo-inositol + phosphate [RHEA:44152]
  adenosine 2'-phosphate + H2O = adenosine + phosphate [RHEA:37343]
  1D-myo-inositol 1-phosphate + H2O = myo-inositol + phosphate [RHEA:27670]
  alpha-D-glucose 1-phosphate + H2O = D-glucose + phosphate [RHEA:19933]
  1D-myo-inositol 4-phosphate + H2O = myo-inositol + phosphate [RHEA:30735]
  glycerol 2-phosphate + H2O = glycerol + phosphate [RHEA:13105]
  1D-myo-inositol 6-phosphate + H2O = myo-inositol + phosphate [RHEA:44160]
  1D-myo-inositol 5-phosphate + H2O = myo-inositol + phosphate [RHEA:44156]
  alpha-D-galactose 1-phosphate + H2O = D-galactose + phosphate [RHEA:29315]
  beta-D-fructose 1-phosphate + H2O = D-fructose + phosphate [RHEA:35603]
  D-glucose 6-phosphate + H2O = D-glucose + phosphate [RHEA:16689]
  scyllo-inositol 1-phosphate + H2O = scyllo-inositol + phosphate [RHEA:82131]
Step 2 of 2: inositol-phosphate phosphatase (EC 3.1.3.25); D-galactose 1-phosphate phosphatase (EC 3.1.3.94). Genes: ENSRROG00000008768.1 (A0A2K6ND23)
  a myo-inositol phosphate + H2O = myo-inositol + phosphate [RHEA:24056]
  adenosine 2'-phosphate + H2O = adenosine + phosphate [RHEA:37343]
  1D-myo-inositol 4-phosphate + H2O = myo-inositol + phosphate [RHEA:30735]
  1D-myo-inositol 1-phosphate + H2O = myo-inositol + phosphate [RHEA:27670]
  1D-myo-inositol 6-phosphate + H2O = myo-inositol + phosphate [RHEA:44160]
  glycerol 2-phosphate + H2O = glycerol + phosphate [RHEA:13105]
  1D-myo-inositol 2-phosphate + H2O = myo-inositol + phosphate [RHEA:44152]
  alpha-D-glucose 1-phosphate + H2O = D-glucose + phosphate [RHEA:19933]
  1D-myo-inositol 3-phosphate + H2O = myo-inositol + phosphate [RHEA:30739]
  1D-myo-inositol 5-phosphate + H2O = myo-inositol + phosphate [RHEA:44156]
  alpha-D-galactose 1-phosphate + H2O = D-galactose + phosphate [RHEA:29315]
  D-glucose 6-phosphate + H2O = D-glucose + phosphate [RHEA:16689]
  scyllo-inositol 1-phosphate + H2O = scyllo-inositol + phosphate [RHEA:82131]
  beta-D-fructose 1-phosphate + H2O = D-fructose + phosphate [RHEA:35603]
